thiamin diphosphate biosynthesis II (Bacillus)

Organism: Escherichia coli Nissle 1917
Source: ECOL316435-WGSCyc 22.0 (computationally predicted pathway/genome database)

Steps:
1. 2-(2-carboxy-4-methylthiazol-5-yl)ethyl phosphate + 4-amino-2-methyl-5-diphosphomethylpyrimidine + 2 H+ => thiamin phosphate + CO2 + diphosphate (EC 2.5.1.3; RXN-12610)
   enzyme: Thiamin-phosphate pyrophosphorylase, encoded by GNBM-4543
2. thiamin phosphate + ATP => thiamin diphosphate + ADP (EC 2.7.4.16; THI-P-KIN-RXN)
   enzyme: Thiamine-monophosphate kinase, encoded by GNBM-1534

Genes (2): GNBM-4543, GNBM-1534

Identifier: PWY-6893
Synonyms: vitamin B1 biosynthesis II
Pathway class: Thiamine Diphosphate Biosynthesis
Part of: superpathway of thiamin diphosphate biosynthesis II
Linked pathways: 4-amino-2-methyl-5-diphosphomethylpyrimidine -> 4-amino-2-methyl-5-diphosphomethylpyrimidine biosynthesis; 2-(2-carboxy-4-methylthiazol-5-yl)ethyl phosphate -> thiazole biosynthesis II (Bacillus)
Evidence: computational
